Organism: Rattus norvegicus

Ligands in cell-cell communication lists:
1. Cga (Glycoprotein hormones alpha chain): listed by ConnectomeDB2025; inferred from the human pair; PMID 12374801, 15662415
2. Fshb (Follitropin subunit beta): listed by ConnectomeDB2025; inferred from the human pair; PMID 10395410

Receptor: Fshr
Protein name: Follicle-stimulating hormone receptor